Protein modification in Heterocephalus glaber
Subsystem of 10181 (GEMsforTrophicLevels), a genome-scale metabolic model of Heterocephalus glaber. It holds 10 reactions and 225 genes.

1. HMR_7624, EC 3.2.2.19
   [protein]-omega-N-(ADP-D-ribosyl)-L-arginine + H2O → [protein]-L-arginine + ADP-ribose  (cytosol)
   Genes: Adprh

2. HMR_7622, EC 3.5.3.15
   [protein]-L-arginine + H2O → [protein]-L-citrulline + NH4+  (cytosol)
   Genes: Padi1 or Padi3 or Padi2 or Padi4 or Padi6

3. HMR_9735
   [protein]-L-citrulline + H2O → [protein] + citrulline  (cytosol)

4. HMR_7282
   [protein] + asparagine → [protein]-L-asparagine + H2O  (cytosol)

5. HMR_7616
   [protein] + tyrosine → [protein]-L-tyrosine + H2O  (cytosol)

6. HMR_7617, EC 2.7.10.1, 2.7.10.2, 2.7.12.1, 2.7.12.2
   [protein]-L-tyrosine + ATP → [protein]-tyrosine-phosphate + ADP + H+  (cytosol)
   Genes: (Egfr and Erbb2) or (Map2k2 and Map2k1) or (Epha1 and Lck and Ptk2b) or (ENSHGLG00000011062 and Flt4) or ENSHGLG00000000085 or ENSHGLG00000000247 or ENSHGLG00000000457 or Ret or Btk or ENSHGLG00000000859 or Fyn or ENSHGLG00000001324 or Bmx or Csk or Peak1 or ENSHGLG00000002053 or ENSHGLG00000002071 or Met or Lyn or Syk or Ntrk1 or Spryd3 or Ror2 or Map2k3 or Csf1r or Epha3 or ENSHGLG00000003627 or Flt1 or Pdgfrb or Jak3 or Tie1 or Zap70 or ENSHGLG00000004816 or Tesk1 or Dyrk1a or Mertk or Yes1 or ENSHGLG00000005673 or Flt3 or Abl2 or Prag1 or ENSHGLG00000006129 or Srms or Insrr or Lmtk3 or Matk or Map2k5 or ENSHGLG00000006892 or Fer or Epha5 or ENSHGLG00000007071 or Dyrk3 or Pdgfra or Tesk2 or ENSHGLG00000007636 or Ephb4 or Dyrk1b or Musk or Fgfr1 or Tyro3 or Alk or Styk1 or Map2k7 or Dyrk2 or Epha8 or ENSHGLG00000009881 or ENSHGLG00000010041 or ENSHGLG00000010134 or ENSHGLG00000010297 or Ephb3 or Fgfr2 or Clk1 or ENSHGLG00000011407 or Epha7 or Abl1 or Ptk2 or Jak2 or Mst1r or Fes or ENSHGLG00000012693 or ENSHGLG00000012820 or Epha6 or Epha2 or ENSHGLG00000013166 or ENSHGLG00000013408 or Ephb1 or Lmtk2 or Clk4 or ENSHGLG00000013808 or Map2k4 or Erbb3 or Tnk1 or Hck or Igf1r or Tyk2 or Fgfr4 or Ptk6 or Erbb4 or Clk2 or Blk or Tec or Insr or ENSHGLG00000016257 or ENSHGLG00000016582 or Ryk or Ddr1 or Tnk2 or Tek or Ror1 or ENSHGLG00000017691 or Ntrk2 or Ephb2 or Clk3 or Pbk or Itk or Jak1 or Fgr or Axl or Epha4 or Ptk7

7. HMR_7618, EC 3.1.3.48
   [protein]-tyrosine-phosphate + H2O → [protein]-L-tyrosine + Pi  (cytosol)
   Genes: ENSHGLG00000000045 or ENSHGLG00000000087 or ENSHGLG00000000178 or Ptpn6 or Ptpn13 or Ptpn9 or ENSHGLG00000002056 or ENSHGLG00000002310 or Styxl2 or Cdc14a or Ptpdc1 or Dusp4 or Dusp9 or Ptpn7 or Dusp14 or Ptpn3 or Ptprr or Ptpn1 or Ptprn or ENSHGLG00000005376 or Chmp4a or Ptpro or Ptpn12 or Ptpmt1 or Ptpn14 or Dusp16 or Dusp8 or ENSHGLG00000007452 or Ptprz1 or ENSHGLG00000007745 or ENSHGLG00000007855 or Dusp22 or Ptprm or Ptpn4 or ENSHGLG00000008506 or Ptprc or Dusp15 or Ptpn5 or ENSHGLG00000009311 or ENSHGLG00000009315 or ENSHGLG00000009380 or ENSHGLG00000009693 or Dusp23 or Ptpn22 or Ptpn2 or Ptprd or Ssh3 or Ptpn23 or Cdc25a or Ptprt or Dusp26 or Dusp19 or Dusp5 or ENSHGLG00000012633 or Dusp7 or Ptprk or ENSHGLG00000012958 or Ptpra or Dusp6 or Ssh2 or Ptpru or ENSHGLG00000014824 or Dusp28 or Ptp4a3 or Cdc25b or Ptpre or Ptpn11 or Ptp4a2 or ENSHGLG00000016011 or ENSHGLG00000016036 or Cdc14b or Mtmr3 or Eya4 or Dusp29 or ENSHGLG00000016966 or ENSHGLG00000017435 or ENSHGLG00000017571 or Ssh1 or Eya2 or Ptprb or Ptprn2 or Ptp4a1 or Ptpn21 or Eya3 or Styxl1 or Dnajc6 or Dusp2 or Dusp10 or ENSHGLG00000019347 or Dusp12 or Ptprf or ENSHGLG00000021386

8. HMR_7619, EC 2.8.2.20
   [protein]-L-tyrosine + PAPS ⇌ [protein]-tyrosine-O-sulfate + H+ + PAP  (cytosol)
   Genes: Tpst2 or Tpst1

9. HMR_7621
   [protein] + arginine → [protein]-L-arginine + H2O  (cytosol)

10. HMR_7626, EC 3.2.2.19
   H2O + N(omega)-(ADP-D-ribosyl)-L-arginine → ADP-ribose + arginine  (cytosol)
   Genes: Adprh

Genes: Egfr, Erbb2, Map2k2, Map2k1, Epha1, Lck, Ptk2b, ENSHGLG00000011062, Flt4, ENSHGLG00000000085, ENSHGLG00000000247, ENSHGLG00000000457, Ret, Btk, ENSHGLG00000000859, Fyn, ENSHGLG00000001324, Bmx, Csk, Peak1, ENSHGLG00000002053, ENSHGLG00000002071, Met, Lyn, Syk, Ntrk1, Spryd3, Ror2, Map2k3, Csf1r, Epha3, ENSHGLG00000003627, Flt1, Pdgfrb, Jak3, Tie1, Zap70, ENSHGLG00000004816, Tesk1, Dyrk1a, Mertk, Yes1, ENSHGLG00000005673, Flt3, Abl2, Prag1, ENSHGLG00000006129, Srms, Insrr, Lmtk3, Matk, Map2k5, ENSHGLG00000006892, Fer, Epha5, ENSHGLG00000007071, Dyrk3, Pdgfra, Tesk2, ENSHGLG00000007636, Ephb4, Dyrk1b, Musk, Fgfr1, Tyro3, Alk, Styk1, Map2k7, Dyrk2, Epha8, ENSHGLG00000009881, ENSHGLG00000010041, ENSHGLG00000010134, ENSHGLG00000010297, Ephb3, Fgfr2, Clk1, ENSHGLG00000011407, Epha7, Abl1, Ptk2, Jak2, Mst1r, Fes, ENSHGLG00000012693, ENSHGLG00000012820, Epha6, Epha2, ENSHGLG00000013166, ENSHGLG00000013408, Ephb1, Lmtk2, Clk4, ENSHGLG00000013808, Map2k4, Erbb3, Tnk1, Hck, Igf1r, Tyk2, Fgfr4, Ptk6, Erbb4, Clk2, Blk, Tec, Insr, ENSHGLG00000016257, ENSHGLG00000016582, Ryk, Ddr1, Tnk2, Tek, Ror1, ENSHGLG00000017691, Ntrk2, Ephb2, Clk3, Pbk, Itk, Jak1, Fgr, Axl, Epha4, Ptk7, ENSHGLG00000000045, ENSHGLG00000000087, ENSHGLG00000000178, Ptpn6, Ptpn13, Ptpn9, ENSHGLG00000002056, ENSHGLG00000002310, Styxl2, Cdc14a, Ptpdc1, Dusp4, Dusp9, Ptpn7, Dusp14, Ptpn3, Ptprr, Ptpn1, Ptprn, ENSHGLG00000005376, Chmp4a, Ptpro, Ptpn12, Ptpmt1, Ptpn14, Dusp16, Dusp8, ENSHGLG00000007452, Ptprz1, ENSHGLG00000007745, ENSHGLG00000007855, Dusp22, Ptprm, Ptpn4, ENSHGLG00000008506, Ptprc, Dusp15, Ptpn5, ENSHGLG00000009311, ENSHGLG00000009315, ENSHGLG00000009380, ENSHGLG00000009693, Dusp23, Ptpn22, Ptpn2, Ptprd, Ssh3, Ptpn23, Cdc25a, Ptprt, Dusp26, Dusp19, Dusp5, ENSHGLG00000012633, Dusp7, Ptprk, ENSHGLG00000012958, Ptpra, Dusp6, Ssh2, Ptpru, ENSHGLG00000014824, Dusp28, Ptp4a3, Cdc25b, Ptpre, Ptpn11, Ptp4a2, ENSHGLG00000016011, ENSHGLG00000016036, Cdc14b, Mtmr3, Eya4, Dusp29, ENSHGLG00000016966, ENSHGLG00000017435, ENSHGLG00000017571, Ssh1, Eya2, Ptprb, Ptprn2, Ptp4a1, Ptpn21, Eya3, Styxl1, Dnajc6, Dusp2, Dusp10, ENSHGLG00000019347, Dusp12, Ptprf, ENSHGLG00000021386, Tpst2, Tpst1, Padi1, Padi3, Padi2, Padi4, Padi6, Adprh